L-homocysteine biosynthesis in Stratiformator vulcanicus

Class: Amino-acid biosynthesis. Proteins placed by automatic annotation (unreviewed entries).

Sub-pathway: L-homocysteine from S-adenosyl-L-homocysteine
Step 1 of 1: adenosylhomocysteinase (EC 3.13.2.1). Genes: ahcY (Pan189_29950, A0A517R427)
  S-adenosyl-L-homocysteine + H2O = L-homocysteine + adenosine [RHEA:21708]
